MapMan bin: Carbohydrate metabolism > fermentation
Species: Salvia bowleyana
Database: MapMan bin assignment (PLAZA 5.0)
Identifier: 3.11
Parent bin: Carbohydrate metabolism
Child terms with annotated genes: Carbohydrate metabolism > fermentation > acetic acid biosynthesis (3); Carbohydrate metabolism > fermentation > lactic acid fermentation (2)

Carbohydrate metabolism > fermentation > acetic acid biosynthesis (3):
- SalBow2G2247
- SalBow6G3495
- SalBow7G2537

Carbohydrate metabolism > fermentation > lactic acid fermentation (2):
- SalBow6G4668
- SalBow6G1855
